MapMan bin: Phytohormone action > signalling peptides > NCRP (non-cysteine-rich-peptide) category > CIF-peptide activity
Species: Acer truncatum
Database: MapMan bin assignment (PLAZA 5.0)
Identifier: 11.10.1.4
Parent bin: Phytohormone action > signalling peptides > NCRP (non-cysteine-rich-peptide) category
Child terms with annotated genes: Phytohormone action > signalling peptides > NCRP (non-cysteine-rich-peptide) category > CIF-peptide activity > TWS-precursor polypeptide (TWS1) (1); Phytohormone action > signalling peptides > NCRP (non-cysteine-rich-peptide) category > CIF-peptide activity > CIF/TWS1-peptide receptor (GSO) (2)

Phytohormone action > signalling peptides > NCRP (non-cysteine-rich-peptide) category > CIF-peptide activity > TWS-precursor polypeptide (TWS1) (1):
Atru.chr13.813

Phytohormone action > signalling peptides > NCRP (non-cysteine-rich-peptide) category > CIF-peptide activity > CIF/TWS1-peptide receptor (GSO) (2):
Atru.chr10.246 Atru.chr9.2516
